Phenylpropanoid biosynthesis in Arabidopsis thaliana
Subsystem of Path2Models BMID000000140799, a genome-scale metabolic model of Arabidopsis thaliana. It holds 52 reactions and 138 genes.
The model assigns no subsystems; reactions are grouped by the KEGG pathway of their KEGG reaction, so a group may be only a fragment of its pathway. Arrows are two-way because the pipeline did not curate directions.

- H(+) + S-adenosyl-L-homocysteine + feruloyl-CoA <=> S-adenosyl-L-methionine + caffeoyl-CoA in the intracellular. S-Adenosyl-L-methionine:caffeoyl-CoA 3-O-methyltransferase (EC 2.1.1.104), encoded by AT1G24735 or CCOAMT or CCoAOMT1.
- H(+) + S-adenosyl-L-homocysteine + sinapoyl-CoA(4-) <=> S-adenosyl-L-methionine + 5-hydroxy-feruloyl-CoA in the intracellular. S-adenosyl-L-methionine:caffeoyl-CoA 3-O-methyltransferase (EC 2.1.1.104), encoded by AT1G24735 or CCOAMT or CCoAOMT1.
- H(+) + 5-hydroxy-feruloyl-CoA + NADPH <=> CoA + 5-hydroxy-coniferaldehyde + NADP(+) in the intracellular. cinnamaldehyde:NADP+ oxidoreductase (CoA-cinnamoylating) (EC 1.2.1.44), encoded by CCR1 or CCR2.
- H(+) + 5-hydroxy-coniferaldehyde + NADPH <=> 5-hydroxy-coniferyl-alcohol + NADP(+) in the intracellular. cinnamyl-alcohol:NADP+ oxidoreductase (EC 1.1.1.195), encoded by CAD2 or CAD3 or ATCAD4 or CAD5 or CAD6 or ELI3-2 or CAD9.
- 5-Hydroxy-guaiacyl lignin <=> 5-hydroxy-coniferyl-alcohol in the intracellular. donor:hydrogen-peroxide oxidoreductase (EC 1.11.1.21, 1.11.1.7), encoded by AT1G05240 or AT1G05250 or RCI3 or PER4 or AT1G14550 or AT1G24110 or AT1G30870 or AT1G34510 or AT1G44970 or PER1 or AT1G49570 or AT1G68850 or AT1G71695 or AT1G77100 or AT2G18140 or AT2G18150 or AT2G18980 or AT2G22420 or AT2G24800 or AT2G34060 or AT2G35380 or AT2G37130 or AT2G38380 or AT2G38390 or AT2G39040 or AT2G41480 or AT2G43480 or AT3G01190 or AT3G03670 or AT3G17070 or AT3G21770 or AT3G28200 or AT3G32980 or PRXCA or PRXCB or AT3G49960 or AT3G50990 or Prx37 or AT4G08780 or AT4G11290 or AT4G16270 or AT4G17690 or PRXR1 or AT4G25980 or AT4G26010 or AT4G30170 or AT4G31760 or AT4G33420 or AT4G36430 or AT4G37520 or AT4G37530 or PRX52 or PA2 or AT5G06730 or AT5G14130 or AT5G15180 or AT5G17820 or AT5G19880 or AT5G19890 or RHS18 or AT5G24070 or AT5G39580 or AT5G40150 or PER64 or AT5G47000 or AT5G51890 or AT5G58390 or AT5G58400 or AT5G64100 or AT5G64110 or AT5G64120 or AT5G66390 or RHS19.
- H2O + 5-hydroxy-coniferyl-alcohol + NADP(+) <=> H(+) + dioxygen + NADPH + coniferol in the intracellular. R06573 (EC 1.14.13.-), encoded by FAH1 or CYP84A4.
- H(+) + NADPH + coniferyl aldehyde <=> NADP(+) + coniferol in the intracellular. coniferyl alcohol:NADP+ oxidoreductase (EC 1.1.1.194, 1.1.1.195), encoded by CAD2 or CAD3 or ATCAD4 or CAD5 or CAD6 or ELI3-2 or CAD9.
- coniferol <=> guaiacyl lignin in the intracellular. Donor:hydrogen-peroxide oxidoreductase (EC 1.11.1.21, 1.11.1.7), encoded by AT1G05240 or AT1G05250 or RCI3 or PER4 or AT1G14550 or AT1G24110 or AT1G30870 or AT1G34510 or AT1G44970 or PER1 or AT1G49570 or AT1G68850 or AT1G71695 or AT1G77100 or AT2G18140 or AT2G18150 or AT2G18980 or AT2G22420 or AT2G24800 or AT2G34060 or AT2G35380 or AT2G37130 or AT2G38380 or AT2G38390 or AT2G39040 or AT2G41480 or AT2G43480 or AT3G01190 or AT3G03670 or AT3G17070 or AT3G21770 or AT3G28200 or AT3G32980 or PRXCA or PRXCB or AT3G49960 or AT3G50990 or Prx37 or AT4G08780 or AT4G11290 or AT4G16270 or AT4G17690 or PRXR1 or AT4G25980 or AT4G26010 or AT4G30170 or AT4G31760 or AT4G33420 or AT4G36430 or AT4G37520 or AT4G37530 or PRX52 or PA2 or AT5G06730 or AT5G14130 or AT5G15180 or AT5G17820 or AT5G19880 or AT5G19890 or RHS18 or AT5G24070 or AT5G39580 or AT5G40150 or PER64 or AT5G47000 or AT5G51890 or AT5G58390 or AT5G58400 or AT5G64100 or AT5G64110 or AT5G64120 or AT5G66390 or RHS19.
- H(+) + UDP + coniferin <=> UDP-D-glucose(2-) + coniferol in the intracellular. UDPglucose:coniferyl-alcohol 4'-beta-D-glucosyltransferase (EC 2.4.1.111), encoded by UGT72E1 or UGT72E3 or UGT72E2.
- H(+) + UDP + 4-hydroxycinnamyl alcohol 4-beta-D-glucoside <=> 4-hydroxycinnamyl alcohol + UDP-D-glucose(2-) in the intracellular. UDPglucose:coniferyl-alcohol 4'-beta-D-glucosyltransferase (EC 2.4.1.111), encoded by UGT72E1 or UGT72E3 or UGT72E2.
- 4-hydroxycinnamyl alcohol <=> p-hydroxyphenyl lignin in the intracellular. Donor:hydrogen-peroxide oxidoreductase (EC 1.11.1.21, 1.11.1.7), encoded by AT1G05240 or AT1G05250 or RCI3 or PER4 or AT1G14550 or AT1G24110 or AT1G30870 or AT1G34510 or AT1G44970 or PER1 or AT1G49570 or AT1G68850 or AT1G71695 or AT1G77100 or AT2G18140 or AT2G18150 or AT2G18980 or AT2G22420 or AT2G24800 or AT2G34060 or AT2G35380 or AT2G37130 or AT2G38380 or AT2G38390 or AT2G39040 or AT2G41480 or AT2G43480 or AT3G01190 or AT3G03670 or AT3G17070 or AT3G21770 or AT3G28200 or AT3G32980 or PRXCA or PRXCB or AT3G49960 or AT3G50990 or Prx37 or AT4G08780 or AT4G11290 or AT4G16270 or AT4G17690 or PRXR1 or AT4G25980 or AT4G26010 or AT4G30170 or AT4G31760 or AT4G33420 or AT4G36430 or AT4G37520 or AT4G37530 or PRX52 or PA2 or AT5G06730 or AT5G14130 or AT5G15180 or AT5G17820 or AT5G19880 or AT5G19890 or RHS18 or AT5G24070 or AT5G39580 or AT5G40150 or PER64 or AT5G47000 or AT5G51890 or AT5G58390 or AT5G58400 or AT5G64100 or AT5G64110 or AT5G64120 or AT5G66390 or RHS19.
- H(+) + coumaraldehyde + NADPH <=> 4-hydroxycinnamyl alcohol + NADP(+) in the intracellular. 4-coumaryl alcohol:NADP+ oxidoreductase (EC 1.1.1.195), encoded by CAD2 or CAD3 or ATCAD4 or CAD5 or CAD6 or ELI3-2 or CAD9.
- H2O + NADP(+) + trans-4-coumarate <=> H(+) + dioxygen + (2E)-3-phenylprop-2-enoate + NADPH in the intracellular. trans-cinnamate,NADPH:oxygen oxidoreductase (4-hydroxylating) (EC 1.14.13.11), encoded by C4H.
- NH4(+) + (2E)-3-phenylprop-2-enoate <=> L-phenylalanine in the intracellular. L-phenylalanine ammonia-lyase (trans-cinnamate-forming) (EC 4.3.1.24, 4.3.1.25, 4.3.1.5), encoded by PAL1 or PAL4 or PAL2 or PAL3.
- diphosphate(3-) + AMP + (E)-cinnamoyl-CoA(4-) <=> CoA + ATP + (2E)-3-phenylprop-2-enoate in the intracellular. trans-Cinnamate:CoA ligase (AMP-forming) (EC 6.2.1.-, 6.2.1.12), encoded by 4CL1 or ACOS5 or 4CL3 or 4CL5 or 4CL2 or AT4G05160.
- H(+) + trans-5-O-(4-coumaroyl)-D-quinate + dioxygen + NADPH <=> chlorogenate + H2O + NADP(+) in the intracellular. trans-5-O-(4-coumaroyl)-D-quinate,NADPH:oxygen oxidoreductase (3'-hydorxylating) (EC 1.14.13.36), encoded by CYP98A3.
- CoA + chlorogenate <=> caffeoyl-CoA + (-)-quinate in the intracellular. Caffeoyl-CoA:quinate O-(3,4-dihydroxycinnamoyl)transferase (EC 2.3.1.133, 2.3.1.99, 3.1.2.-), encoded by HCT.
- CoA + caffeoylshikimate <=> caffeoyl-CoA + shikimate in the intracellular. 5-O-caffeoylshikimic acid:shikimate hydroxycinnamoyltransferase (EC 2.3.1.133, 3.1.2.-), encoded by HCT.
- diphosphate(3-) + AMP + caffeoyl-CoA <=> CoA + ATP + trans-caffeate in the intracellular. Caffeate:CoA ligase (AMP-forming) (EC 6.2.1.12), encoded by 4CL1 or ACOS5 or 4CL3 or 4CL5 or 4CL2 or AT4G05160.
- trans-4-coumarate <=> trans-caffeate in the intracellular. p-coumarate 3-hydroxylase (EC 1.14.13.-), encoded by CYP98A3.
- H(+) + caffeoyl-CoA + NADPH <=> CoA + Caffeic aldehyde + NADP(+) in the intracellular. Caffeic aldehyde:NADP+ oxidoreductase (CoA-caffeoylating) (EC 1.2.1.44), encoded by CCR1 or CCR2.
- H(+) + Caffeic aldehyde + NADPH <=> NADP(+) + Caffeyl alcohol in the intracellular. cinnamyl-alcohol:NADP+ oxidoreductase (EC 1.1.1.195), encoded by CAD2 or CAD3 or ATCAD4 or CAD5 or CAD6 or ELI3-2 or CAD9.
- H(+) + NADPH + (E)-cinnamoyl-CoA(4-) <=> CoA + cinnamaldehyde + NADP(+) in the intracellular. cinnamaldehyde:NADP+ oxidoreductase (CoA-cinnamoylating) (EC 1.2.1.44), encoded by CCR1 or CCR2.
- H(+) + 4-coumaroyl-CoA + NADPH <=> CoA + coumaraldehyde + NADP(+) in the intracellular. 4-Hydroxycinnamyl aldehyde:NADP+ oxidoreductase (CoA-hydroxycinnamoylating) (EC 1.2.1.44), encoded by CCR1 or CCR2.
- Caffeic aldehyde <=> coumaraldehyde in the intracellular. R06579 (EC 1.14.13.-), encoded by CYP98A3.
- H2O + caffeoylshikimate + NADP(+) <=> H(+) + 4-coumaroylshikimate + dioxygen + NADPH in the intracellular. trans-5-O-(4-coumaroyl)-D-shikimate,NADPH:oxygen oxidoreductase (3'-hydorxylating) (EC 1.14.13.36), encoded by CYP98A3.
- CoA + 4-coumaroylshikimate <=> 4-coumaroyl-CoA + shikimate in the intracellular. 4-Coumaroyl-CoA:shikimate O-(hydroxycinnamoyl)transferase (EC 2.3.1.133), encoded by HCT.
- diphosphate(3-) + AMP + 4-coumaroyl-CoA <=> CoA + ATP + trans-4-coumarate in the intracellular. 4-Coumarate:CoA ligase (AMP-forming) (EC 6.2.1.12), encoded by 4CL1 or ACOS5 or 4CL3 or 4CL5 or 4CL2 or AT4G05160.
- CoA + trans-5-O-(4-coumaroyl)-D-quinate <=> 4-coumaroyl-CoA + (-)-quinate in the intracellular. p-coumaroyl-CoA:quinate hydroxycinnamoyltransferase (EC 2.3.1.133), encoded by HCT.
- H2O + 4-coumaroyl-CoA + NADP(+) <=> H(+) + dioxygen + NADPH + (E)-cinnamoyl-CoA(4-) in the intracellular. trans-cinnamate,NADPH:oxygen oxidoreductase (4-hydroxylating) (EC 1.14.13.11), encoded by C4H.
- H2O + 5-hydroxyferulate + NADP(+) <=> H(+) + dioxygen + ferulate + NADPH in the intracellular. R07440 (EC 1.14.13.-), encoded by FAH1 or CYP84A4.
- H2O + NAD(+) + coniferyl aldehyde <=> 2 H(+) + NADH(2-) + ferulate in the intracellular. Coniferyl aldehyde:NAD oxidoreductase (EC 1.2.1.68), encoded by ALDH2C4.
- H2O + NADP(+) + coniferyl aldehyde <=> 2 H(+) + ferulate + NADPH in the intracellular. Coniferyl aldehyde:NADP oxidoreductase (EC 1.2.1.68), encoded by ALDH2C4.
- diphosphate(3-) + AMP + feruloyl-CoA <=> CoA + ATP + ferulate in the intracellular. Ferulate:CoA ligase (AMP-forming) (EC 6.2.1.12, 6.2.1.34), encoded by 4CL1 or ACOS5 or 4CL3 or 4CL5 or 4CL2 or AT4G05160.
- H2O + sinapoyl aldehyde + NAD(+) <=> H(+) + H(+) + NADH(2-) + sinapate in the intracellular. sinapoyl aldehyde:NAD oxidoreductase (EC 1.2.1.68), encoded by ALDH2C4.
- H2O + sinapoyl aldehyde + NADP(+) <=> 2 H(+) + sinapate + NADPH in the intracellular. sinapoyl aldehyde:NADP oxidoreductase (EC 1.2.1.-, 1.2.1.68), encoded by ALDH2C4.
- 1-O-sinapoyl-beta-D-glucose + UDP <=> sinapate + UDP-D-glucose(2-) in the intracellular. UDPglucose:sinapate D-glucosyltransferase (EC 2.4.1.120, 2.4.1.126), encoded by UGT84A2.
- sinapate + CoA + ATP <=> diphosphate(3-) + AMP + sinapoyl-CoA(4-) in the intracellular. Sinapate:CoA ligase (AMP-forming) (EC 6.2.1.12), encoded by 4CL1 or ACOS5 or 4CL3 or 4CL5 or 4CL2 or AT4G05160.
- H(+) + NADPH + sinapoyl-CoA(4-) <=> CoA + sinapoyl aldehyde + NADP(+) in the intracellular. sinapoyl aldehyde:NADP+ oxidoreductase (CoA-sinapoylating) (EC 1.2.1.44), encoded by CCR1 or CCR2.
- H(+) + sinapoyl aldehyde + NADPH <=> sinapyl alcohol + NADP(+) in the intracellular. Sinapyl alcohol:NADP+ oxidoreductase (EC 1.1.1.195), encoded by CAD2 or CAD3 or ATCAD4 or CAD5 or CAD6 or ELI3-2 or CAD9.
- sinapyl alcohol <=> syringal lignin in the intracellular. Donor:hydrogen-peroxide oxidoreductase (EC 1.11.1.21, 1.11.1.7), encoded by AT1G05240 or AT1G05250 or RCI3 or PER4 or AT1G14550 or AT1G24110 or AT1G30870 or AT1G34510 or AT1G44970 or PER1 or AT1G49570 or AT1G68850 or AT1G71695 or AT1G77100 or AT2G18140 or AT2G18150 or AT2G18980 or AT2G22420 or AT2G24800 or AT2G34060 or AT2G35380 or AT2G37130 or AT2G38380 or AT2G38390 or AT2G39040 or AT2G41480 or AT2G43480 or AT3G01190 or AT3G03670 or AT3G17070 or AT3G21770 or AT3G28200 or AT3G32980 or PRXCA or PRXCB or AT3G49960 or AT3G50990 or Prx37 or AT4G08780 or AT4G11290 or AT4G16270 or AT4G17690 or PRXR1 or AT4G25980 or AT4G26010 or AT4G30170 or AT4G31760 or AT4G33420 or AT4G36430 or AT4G37520 or AT4G37530 or PRX52 or PA2 or AT5G06730 or AT5G14130 or AT5G15180 or AT5G17820 or AT5G19880 or AT5G19890 or RHS18 or AT5G24070 or AT5G39580 or AT5G40150 or PER64 or AT5G47000 or AT5G51890 or AT5G58390 or AT5G58400 or AT5G64100 or AT5G64110 or AT5G64120 or AT5G66390 or RHS19.
- H(+) + UDP + syringin <=> sinapyl alcohol + UDP-D-glucose(2-) in the intracellular. UDPglucose:coniferyl-alcohol 4'-beta-D-glucosyltransferase (EC 2.4.1.111), encoded by UGT72E1 or UGT72E3 or UGT72E2.
- H(+) + feruloyl-CoA + NADPH <=> CoA + NADP(+) + coniferyl aldehyde in the intracellular. Coniferyl aldehyde:NADP+ oxidoreductase (CoA-feruloylating) (EC 1.2.1.44), encoded by CCR1 or CCR2.
- H2O + 5-hydroxy-coniferaldehyde + NADP(+) <=> H(+) + dioxygen + NADPH + coniferyl aldehyde in the intracellular. R06572 (EC 1.14.13.-), encoded by FAH1 or CYP84A4.
- diphosphate(3-) + AMP + 5-hydroxy-feruloyl-CoA <=> CoA + ATP + 5-hydroxyferulate in the intracellular. 4-coumarate:CoA ligase (AMP-forming) (EC 6.2.1.12), encoded by 4CL1 or ACOS5 or 4CL3 or 4CL5 or 4CL2 or AT4G05160.
- 4-coumaroyl-CoA <=> caffeoyl-CoA in the intracellular. p-coumaroyl-CoA:caffeoyl-CoA 3-hydroxylase (EC 1.14.13.-), encoded by CYP98A3.
- H(+) + N(1),N(5)-dihydroxyferuloyl-N(10)-sinapoyl spermidine + S-adenosyl-L-homocysteine <=> S-adenosyl-L-methionine + trihydroxyferuloyl spermidine in the intracellular. R08987 (EC 2.1.1.-), encoded by TSM1.
- trihydroxyferuloyl spermidine <=> triferuloyl spermidine in the intracellular. R08986 (EC 1.14.13.-), encoded by CYP98A8.
- H2O + cis-beta-D-glucosyl-2-hydroxycinnamate <=> cis-2-coumarate + D-glucopyranose in the intracellular. beta-D-Glucosyl-2-coumarinate glucohydrolase (EC 3.2.1.21), encoded by BXL2 or BGLU40 or BGLU46 or BGLU21 or BGLU22 or ATA27 or BGLU14 or BGLU33 or BGLU15 or BGLU28 or BGLU29 or BGLU17 or PEN2 or BGLU25 or PYK10 or BGLU44 or BGLU19 or AT3G47000 or AT3G47050 or BGLU16 or DIN2 or AT5G20940 or AT5G20950 or BGLU24 or BGLU42 or BGLU12 or BGLU13 or BGLU41.
- 1-O-sinapoyl-beta-D-glucose + (S)-malate <=> D-glucopyranose + Sinapoyl malate in the intracellular. 1-O-Sinapoyl-beta-D-glucose:(S)-malate O-sinapoyltransferase (EC 2.3.1.92), encoded by SNG1.
- sinapine + D-glucopyranose <=> 1-O-sinapoyl-beta-D-glucose + choline in the intracellular. 1-O-(4-Hydroxy-3,5-dimethoxycinnamoyl)-beta-D-glucose:choline 1-O-(4-Hydroxy-3,5-dimethoxycinnamoyl)transferase (EC 2.3.1.91), encoded by SCPL19.
- tricoumaroyl spermidine <=> tricaffeoyl spermidine in the intracellular. R08984 (EC 1.14.13.-), encoded by CYP98A8 or CYP98A9.

Genes: 4CL1, ACOS5, 4CL3, 4CL5, 4CL2, AT4G05160, PAL1, PAL4, PAL2, PAL3, C4H, AT1G24735, CCOAMT, CCoAOMT1, BXL2, BGLU40, BGLU46, BGLU21, BGLU22, ATA27, BGLU14, BGLU33, BGLU15, BGLU28, BGLU29, BGLU17, PEN2, BGLU25, PYK10, BGLU44, BGLU19, AT3G47000, AT3G47050, BGLU16, DIN2, AT5G20940, AT5G20950, BGLU24, BGLU42, BGLU12, BGLU13, BGLU41, CCR1, CCR2, HCT, CYP98A3, FAH1, CYP84A4, ALDH2C4, UGT72E1, UGT72E3, UGT72E2, AT1G05240, AT1G05250, RCI3, PER4, AT1G14550, AT1G24110, AT1G30870, AT1G34510, AT1G44970, PER1, AT1G49570, AT1G68850, AT1G71695, AT1G77100, AT2G18140, AT2G18150, AT2G18980, AT2G22420, AT2G24800, AT2G34060, AT2G35380, AT2G37130, AT2G38380, AT2G38390, AT2G39040, AT2G41480, AT2G43480, AT3G01190, AT3G03670, AT3G17070, AT3G21770, AT3G28200, AT3G32980, PRXCA, PRXCB, AT3G49960, AT3G50990, Prx37, AT4G08780, AT4G11290, AT4G16270, AT4G17690, PRXR1, AT4G25980, AT4G26010, AT4G30170, AT4G31760, AT4G33420, AT4G36430, AT4G37520, AT4G37530, PRX52, PA2, AT5G06730, AT5G14130, AT5G15180, AT5G17820, AT5G19880, AT5G19890, RHS18, AT5G24070, AT5G39580, AT5G40150, PER64, AT5G47000, AT5G51890, AT5G58390, AT5G58400, AT5G64100, AT5G64110, AT5G64120, AT5G66390, RHS19, CAD2, CAD3, ATCAD4, CAD5, CAD6, ELI3-2, CAD9, UGT84A2, SNG1, SCPL19, CYP98A8, CYP98A9, TSM1